MapMan bin: Phytohormone action > signalling peptides > NCRP (non-cysteine-rich-peptide) category > IMA/FEP-peptide activity
Species: Solanum lycopersicum
Database: MapMan bin assignment (MapMan store resource 539)
Identifier: 11.10.1.11
Parent bin: Phytohormone action > signalling peptides > NCRP (non-cysteine-rich-peptide) category
Child terms with annotated genes: Phytohormone action > signalling peptides > NCRP (non-cysteine-rich-peptide) category > IMA/FEP-peptide activity > IMA/FEP precursor polypeptide (7)

Phytohormone action > signalling peptides > NCRP (non-cysteine-rich-peptide) category > IMA/FEP-peptide activity > IMA/FEP precursor polypeptide (7):
- Solyc12g006760
- Solyc12g006780
- Solyc12g006740
- Solyc12g006770
- Solyc12g006730
- Solyc07g044900
- Solyc12g006750
